Amine and polyamine biosynthesis

Organism: Oryza sativa aus subgroup
Source: Plant Reactome R-OKA-5096066; GO: amine biosynthetic process (GO:0009309)

Inferred computationally, by protein orthology, from the curated rice pathway; names of forms and residue numbers follow that pathway's proteins.

Part of: Metabolism and regulation
Child pathways:
- Spermine biosynthesis
- Spermidine biosynthesis
- Allantoin degradation

Genes (sub-pathways included) (4): Os01t0160100-01, Os02t0611200-01, Os07t0693100-01, Os09t0424300-01